7,8-dihydroneopterin triphosphate biosynthesis in Oryza brachyantha

Class: Cofactor biosynthesis. Proteins placed by automatic annotation (unreviewed entries).

Other members. Genes: OB04G35460 (J3M2C1)
